1206720.4 (emmamglass/ProbioticsAndWomensHealth): Cysteine and methionine metabolism
Organism: Nocardia aobensis NBRC 100429
30 reactions and 43 genes.
The model file names no subsystems; reactions are grouped by the subsystem or pathway that their identifiers have in BiGG, VMH, KEGG or MetaCyc, so a group may be only a fragment of its pathway.
Identifiers like nno:NONO_c09610 are KEGG genes, often of other species, which seem to stand in for this genome's matching genes.

- methylthioribose-1-phosphate + Adenine => 5-Methylthioadenosine + Phosphate in the cytosol. S-Methyl-5'-Thioadenosine:Phosphate S-Methyl-5-Thio-Alpha-D-Ribosyl-Transferase (EC 2.4.2.28), encoded by nno:NONO_c09610 or thep:DYI95_005460 or thef:E1B22_09150 or tmr:Tmar_1098.
- Putrescine + S-Adenosylmethioninamine <=> H+ + 5-Methylthioadenosine + Spermidine in the cytosol. Putrescine Aminopropyltransferase (EC 2.5.1.16), encoded by nno:NONO_c53480.
- Spermine + H+ + 5-Methylthioadenosine <=> Spermidine + S-Adenosylmethioninamine in the cytosol. S-Adenosylmethioninamine:Spermidine 3-Aminopropyltransferase (EC 2.5.1.16, 2.5.1.22), encoded by nno:NONO_c53480.
- methylthioribose-1-phosphate <=> methylthioribulose-1-phosphate in the cytosol. 5-Methylthio-5-deoxy-D-ribose-1-phosphate ketol-isomerase (EC 5.3.1.23), encoded by nno:NONO_c39580.
- Mercaptopyruvate + Sulfite <=> Pyruvate + H2S2O3 in the cytosol. 3-Mercaptopyruvate:cyanide sulfurtransferase (EC 2.8.1.2), encoded by nno:NONO_c11890 or nno:NONO_c06180 or rop:ROP_30000 or nfr:ERS450000_03388 or nno:NONO_c11490.
- L-Cystine + H2O <=> Thiocysteine + NH3 + Pyruvate in the cytosol. L-Cystine L-Cysteine-Lyase (Deaminating) (EC 4.4.1.1, 4.4.1.8), encoded by fpe:Ferpe_0257.
- H2S2O3 + O-Acetyl-L-serine <=> S-sulfocysteine + Acetate + H+ in the cytosol. O3-Acetyl-L-serine acetate-lyase (adding hydrogen sulfide) (EC 2.5.1.47, 2.5.1.48), encoded by nbr:O3I_019890 or splb:SFPGR_20040.
- Acetyl-CoA + L-Serine <=> CoA + O-Acetyl-L-serine in the cytosol. Serine Acetyltransferase (EC 2.3.1.30), encoded by cfus:CYFUS_002535 or mem:Memar_0453.
- H2S + O-Acetyl-L-serine => Acetate + L-Cysteine in the cytosol. Cysteine Synthase (EC 2.5.1.47, 2.5.1.65), encoded by nno:NONO_c69940 or pfla:Pflav_073950 or nfa:PNF1_240.
- O2 + L-Cysteine <=> 3-Sulfinoalanine + H+ in the cytosol. Cysteine Dioxygenase (EC 1.13.11.20), encoded by msd:MYSTI_00948 or mfu:LILAB_04065.
- 2-Oxoglutarate + 3-Sulfinoalanine <=> 3-Sulfinopyruvate + L-Glutamate in the cytosol. 3-Sulfino-L-Alanine:2-Oxoglutarate Aminotransferase (EC 2.6.1.1), encoded by tts:Ththe16_0341 or pmut:DPM13_18890.
- 2-Oxoglutarate + L-Cysteate <=> 3-Sulfopyruvate + L-Glutamate in the cytosol. L-Cysteate:2-oxoglutarate aminotransferase (EC 2.6.1.1), encoded by tts:Ththe16_0341 or pmut:DPM13_18890.
- L-Glutamate + Mercaptopyruvate <=> 2-Oxoglutarate + L-Cysteine in the cytosol. CGT (EC 2.6.1.1, 2.6.1.3), encoded by tts:Ththe16_0341 or pmut:DPM13_18890.
- O-Acetyl-L-homoserine + L-Cysteine => Acetate + H+ + Cystathionine in the cytosol. O-Acetyl-L-Homoserine Succinate-Lyase (Adding Cysteine) (EC 2.5.1.48), encoded by nno:NONO_c65670.
- L-Cysteine + O-Succinyl-L-homoserine => Succinate + H+ + (2R)-2-azaniumyl-4-{[(2R)-2-azaniumyl-2-carboxylatoethyl]sulfanyl}butanoate in the cytosol. O-Succinylhomoserine (Thiol)-Lyase (EC 2.5.1.48, 4.2.99.9), encoded by nno:NONO_c65670.
- H2O + (2R)-2-azaniumyl-4-{[(2R)-2-azaniumyl-2-carboxylatoethyl]sulfanyl}butanoate => NH3 + Pyruvate + Homocysteine in the cytosol. Beta-cystathionase (EC 4.4.1.8), encoded by fpe:Ferpe_0257.
- Homocysteine + 5-Methyltetrahydrofolate <=> L-Methionine + Tetrahydrofolate in the cytosol. 5-Methyltetrahydrofolate:L-homocysteine S-methyltransferase (EC 2.1.1.13), encoded by nno:NONO_c33830 or pace:A6070_13380.
- H2O + ATP + L-Methionine => Phosphate + PPi + S-Adenosyl-L-methionine + H+ in the cytosol. Methionine Adenosyltransferase (EC 2.5.1.6), encoded by nno:NONO_c45120.
- DNA cytosine + S-Adenosyl-L-methionine <=> DNA 5-methylcytosine + S-Adenosyl-homocysteine + H+ in the cytosol. DNA (cytosine-5-)-methyltransferase (EC 2.1.1.37), encoded by jal:BZG29_02175 or nno:NONO_c02080 or ank:AnaeK_3948 or amij:EQM06_00700.
- H2O + S-Adenosyl-homocysteine <=> Homocysteine + Adenosine in the cytosol. ADENOSYLHOMOCYSTEINASE-RXN (EC 3.3.1.1), encoded by osp:Odosp_1429 or nno:NONO_c63150.
- Homocysteine + 5-Methyltetrahydropteroyltri-L-glutamate => L-Methionine + Tetrahydropteroyltri-L-glutamate in the cytosol. 5-Methyltetrahydropteroyltriglutamate---Homocysteine S-Methyltransferase (EC 2.1.1.14), encoded by nno:NONO_c70940 or nno:NONO_c56540 or gry:D7I44_01340.
- H2O + L-Methionine + trdox <=> L-Methionine S-oxide + trdrd in the cytosol. L-methionine:oxidized-thioredoxin S-oxidoreductase (EC 1.8.4.13, 1.8.4.14), encoded by nno:NONO_c42930.
- H2O + L-Cysteine => NH3 + Pyruvate + H+ + H2S in the cytosol. L-Cysteine Hydrogen-Sulfide-Lyase (Deaminating; Pyruvate-Forming) (EC 4.1.99.1, 4.4.1.1, 4.4.1.28), encoded by fpe:Ferpe_0257.
- H2S + O-Acetyl-L-homoserine => Acetate + Homocysteine in the cytosol. O-Acetyl-L-Homoserine:Hydrogen Sulfide S-(3-Amino-3-Carboxypropyl)Transferase (EC 2.5.1.49, 4.2.99.10), encoded by nno:NONO_c32400.
- NAD + (2R)-3-Sulfolactate <=> NADH + H+ + 3-Sulfopyruvate in the cytosol. (R)-2-hydroxyacid:NAD+ oxidoreductase (EC 1.1.1.272, 1.1.1.337), encoded by nno:NONO_c45650.
- Succinyl-CoA + L-Homoserine => CoA + O-Succinyl-L-homoserine in the cytosol. Homoserine O-Succinyltransferase (EC 2.3.1.46), encoded by ssyi:EKG83_28255 or nno:NONO_c10620.
- O-Succinyl-L-homoserine + H2O => NH3 + Succinate + H+ + 2-Oxobutyrate in the cytosol. METBALT-RXN (EC 2.5.1.48, 4.3.1.-), encoded by nno:NONO_c65670.
- Acetyl-CoA + L-Homoserine => CoA + O-Acetyl-L-homoserine in the cytosol. Acetyl-CoA:L-homoserine O-acetyltransferase (EC 2.3.1.31), encoded by ssyi:EKG83_28255 or nno:NONO_c10620.
- 2,3-diketo5-methylthio-1-phosphopentane + H2O => Phosphate + 1,2-dihydroxy-3-keto-5-methylthiopentene in the cytosol. 5-(Methylthio)-2,3-Dioxopentyl-Phosphate Phosphohydrolase (Isomerizing) (EC 3.1.3.77), encoded by nno:NONO_c39560.
- 1,2-dihydroxy-3-keto-5-methylthiopentene + O2 => 4-methylthio 2-oxobutyrate + Formate + 2 H+ in the cytosol. 1,2-Dihydroxy-5-(Methylthio)Pent-1-En-3-One:Oxygen Oxidoreductase (EC 1.13.11.54), encoded by nno:NONO_c39570.